mitochondrial electron transport / ATP synthesis > NADH-DH (type II) > mitochondrial;mitochondrial electron transport / ATP synthesis > NADH-DH
Chlamydomonas reinhardtii, MapMan bin assignment (MapMan 3, JGI v5.5)

Parent bin: mitochondrial electron transport / ATP synthesis > NADH-DH (type II) > mitochondrial;mitochondrial electron transport / ATP synthesis
Child terms with annotated genes: mitochondrial electron transport / ATP synthesis > NADH-DH (type II) > mitochondrial;mitochondrial electron transport / ATP synthesis > NADH-DH > type II (1)

mitochondrial electron transport / ATP synthesis > NADH-DH (type II) > mitochondrial;mitochondrial electron transport / ATP synthesis > NADH-DH > type II (1):
- CHLRE_16g671000v5 (uncharacterized protein)
